C5-Branched dibasic acid metabolism - Bombilactobacillus folatiphilus
KEGG pathway bfp00660
Organism: Bombilactobacillus folatiphilus (Prokaryotes > Bacteria > Bacilli > Bombilactobacillus)
Derived from the reference map by orthology, which does not show that the pathway is active here.
Only part of this genome's gene assignments is listed here.
Class: Metabolism > Carbohydrate metabolism

## Reactions
- Pyruvate => (S)-2-Acetolactate. (S)-2-Acetolactate + CO2 <=> 2 Pyruvate (R00226, EC 2.2.1.6). Catalysed by acetolactate synthase I/II/III large subunit: MOO45_06265, alsS (MOO45_06670).
- (S)-2-Acetolactate => (R)-Acetoin. (S)-2-Acetolactate <=> (R)-Acetoin + CO2 (R02948, EC 4.1.1.5). Catalysed by acetolactate decarboxylase: budA (MOO45_06665).
